Organism: Saccharopolyspora terrae. Proteins placed by automatic annotation (unreviewed entries).

Sub-pathway: L-glutamate 5-semialdehyde from L-glutamate
Step 1 of 2: glutamate 5-kinase (EC 2.7.2.11). Genes: proB (E1181_17445, A0A4R4VI53)
  L-glutamate + ATP = L-glutamyl 5-phosphate + ADP [RHEA:14877]
Step 2 of 2: glutamate-5-semialdehyde dehydrogenase (EC 1.2.1.41). Genes: proA (E1181_17465, A0A4R4VQ23)
  L-glutamate 5-semialdehyde + phosphate + NADP(+) = L-glutamyl 5-phosphate + NADPH + H(+) [RHEA:19541]

Sub-pathway: L-proline from L-glutamate 5-semialdehyde
Step 1 of 1: pyrroline-5-carboxylate reductase (EC 1.5.1.2). Genes: proC (E1181_00390, A0A4R4VWV9)
  L-proline + NADP(+) = (S)-1-pyrroline-5-carboxylate + NADPH + 2 H(+) [RHEA:14109]
  L-proline + NAD(+) = (S)-1-pyrroline-5-carboxylate + NADH + 2 H(+) [RHEA:14105]

Not placed at a step:
Other members. Genes: rocD (E1181_04890, A0A4R4VVC9)

Pathway: L-proline biosynthesis (amino-acid biosynthesis) in Saccharopolyspora terrae.
